Thiamin biosynthesis in Setaria italica

Organism: Setaria italica. PlantSEED functional roles with their genes and reactions; genes were assigned by protein similarity to curated Arabidopsis enzymes.

Hydroxymethylpyrimidine kinase (EC 2.7.1.49)
  genes: Si009759m
  ATP + Toxopyrimidine <=> ADP + H+ + 4-Amino-5-phosphomethyl-2-methylpyrimidine
Hydroxyethylthiazole kinase (EC 2.7.1.50)
  genes: Si002504m
  ATP + 4-Methyl-5--2-hydroxyethyl-thiazole <=> ADP + H+ + 4-Methyl-5--2-phosphoethyl-thiazole
Thiamin-phosphate pyrophosphorylase (EC 2.5.1.3)
  genes: Si009759m
  H+ + 4-Methyl-5--2-phosphoethyl-thiazole + 4-Amino-2-methyl-5-diphosphomethylpyrimidine <=> PPi + Thiamine phosphate
  ADP + 4-Amino-2-methyl-5-diphosphomethylpyrimidine => ATP + 4-Amino-5-phosphomethyl-2-methylpyrimidine
Thiamin pyrophosphokinase (EC 2.7.6.2)
  genes: Si004056m, Si005388m, Si022926m
  ATP + Thiamin <=> AMP + TPP
Hydroxymethylpyrimidine phosphate kinase ThiD (EC 2.7.4.7)
  genes: Si009759m
  ADP + 4-Amino-2-methyl-5-diphosphomethylpyrimidine => ATP + 4-Amino-5-phosphomethyl-2-methylpyrimidine
Hydroxymethylpyrimidine phosphate synthase ThiC (EC 4.1.99.17)
  genes: Si034631m
  S-Adenosyl-L-methionine + AIR => Formate + L-Methionine + 2 H+ + CO + 4-Amino-5-phosphomethyl-2-methylpyrimidine + 5'-Deoxyadenosine
Thiazole biosynthetic enzyme Thi4
  genes: Si030346m, Si006473m
  H2O + 2-carboxylate-4-methyl-5-beta-(ethyl adenosine 5-diphosphate) thiazole => CO2 + AMP + H+ + 4-Methyl-5--2-phosphoethyl-thiazole
  NAD + Glycine + L-Cysteine => 3 H2O + L-Alanine + Nicotinamide + 2-carboxylate-4-methyl-5-beta-(ethyl adenosine 5-diphosphate) thiazole

Class: Cofactors

MetaCyc pathways covered: 4-amino-2-methyl-5-diphosphomethylpyrimidine biosynthesis; thiamine diphosphate biosynthesis IV (eukaryotes); thiazole biosynthesis III (eukaryotes); hydroxymethylpyrimidine salvage